UDP-alpha-D-glucuronate biosynthesis in Sinorhizobium fredii NGR234

Class: Nucleotide-sugar biosynthesis. Proteins placed by automatic annotation (unreviewed entries).

Sub-pathway: UDP-alpha-D-glucuronate from UDP-alpha-D-glucose
Step 1 of 1: UDP-glucose 6-dehydrogenase (EC 1.1.1.22). Genes: ugdH (NGR_c08370, C3M8T2)
  UDP-alpha-D-glucose + 2 NAD(+) + H2O = UDP-alpha-D-glucuronate + 2 NADH + 3 H(+) [RHEA:23596]
